Pathway: Pinene, camphor and geraniol degradation - Micromonospora sp. HM134
KEGG pathway mich00907
Organism: Micromonospora sp. HM134 (Prokaryotes > Bacteria > Actinomycetota > Micromonospora)
Derived from the reference map by orthology, which does not show that the pathway is active here.
Class: Metabolism > Metabolism of terpenoids and polyketides

Reactions:
3-Hydroxy-3-(4-methylpent-3-en-1-yl)glutaryl-CoA => 7-Methyl-3-oxo-6-octenoyl-CoA. 3-Hydroxy-3-(4-methylpent-3-en-1-yl)glutaryl-CoA <=> 7-Methyl-3-oxo-6-octenoyl-CoA + Acetate (R08090, EC 4.1.3.4). Catalysed by hydroxymethylglutaryl-CoA lyase: FJK98_11835, FJK98_00270.
7-Methyl-3-oxo-6-octenoyl-CoA => 5-Methylhex-4-enoyl-CoA. 7-Methyl-3-oxo-6-octenoyl-CoA + CoA <=> 5-Methylhex-4-enoyl-CoA + Acetyl-CoA (R08091, EC 2.3.1.16). Catalysed by acetyl-CoA acyltransferase: FJK98_32310, FJK98_08480.
(2E)-5-Methylhexa-2,4-dienoyl-CoA => 3-Hydroxy-5-methylhex-4-enoyl-CoA. (2E)-5-Methylhexa-2,4-dienoyl-CoA + H2O <=> 3-Hydroxy-5-methylhex-4-enoyl-CoA (R08093, EC 4.2.1.17). Catalysed by enoyl-CoA hydratase: FJK98_06650.
5-Methyl-3-oxo-4-hexenoyl-CoA => 3-Methylcrotonyl-CoA. 5-Methyl-3-oxo-4-hexenoyl-CoA + CoA <=> 3-Methylcrotonyl-CoA + Acetyl-CoA (R08095, EC 2.3.1.16). Catalysed by acetyl-CoA acyltransferase: FJK98_32310, FJK98_08480.
cis-2-Methyl-5-isopropylhexa-2,5-dienoyl-CoA => 3-Hydroxy-2,6-dimethyl-5-methylene-heptanoyl-CoA. cis-2-Methyl-5-isopropylhexa-2,5-dienoyl-CoA + H2O <=> 3-Hydroxy-2,6-dimethyl-5-methylene-heptanoyl-CoA (R06411, EC 4.2.1.17). Catalysed by enoyl-CoA hydratase: FJK98_06650.
trans-2-Methyl-5-isopropylhexa-2,5-dienoyl-CoA => 3-Hydroxy-2,6-dimethyl-5-methylene-heptanoyl-CoA. trans-2-Methyl-5-isopropylhexa-2,5-dienoyl-CoA + H2O <=> 3-Hydroxy-2,6-dimethyl-5-methylene-heptanoyl-CoA (R06412, EC 4.2.1.17). Catalysed by enoyl-CoA hydratase: FJK98_06650.
